RNA biosynthesis > RNA polymerase II-dependent transcription > transcription co-activation > TAF module shared with SAGA/TFIId complexes > component TAF9
Brassica rapa, MapMan bin assignment (PLAZA 5.0)

Identifier: 15.3.4.1.3
Parent bin: RNA biosynthesis > RNA polymerase II-dependent transcription > transcription co-activation > TAF module shared with SAGA/TFIId complexes

Genes assigned to this bin (1):
- BraA08t32170Z
